A KEGG organism pathway
Organism: Nicotiana attenuata (coyote tobacco) (Eukaryotes > Plants > Eudicots > Nightshade family)
Derived from the reference map by orthology, which does not show that the pathway is active here.

Reaction sequence 1
1) Nitrate => Nitrite. Nitrite + NAD+ + H2O <=> Nitrate + NADH + H+ (R00794, EC 1.7.1.1, 1.7.1.2). Catalysed by nitrate reductase (NAD(P)H): 109206453. Alternatively: Nitrite + NADP+ + H2O <=> Nitrate + NADPH + H+ (R00796, EC 1.7.1.2, 1.7.1.3). Catalysed by nitrate reductase (NAD(P)H): 109206453.
2) Nitrite => Ammonia. Ammonia + 2 H2O + 6 Oxidized ferredoxin <=> Nitrite + 6 Reduced ferredoxin + 6 H+ (R00790, EC 1.7.7.1). Catalysed by ferredoxin-nitrite reductase: 109235478, 109206944.

Further reactions
  Ammonia => L-Glutamine. ATP + L-Glutamate + Ammonia <=> ADP + Orthophosphate + L-Glutamine (R00253, EC 6.3.1.2). Catalysed by glutamine synthetase: 109223546, 109220189, 109206023, 109206151, 109215123.
  L-Glutamine => L-Glutamate. 2 L-Glutamate + 2 Oxidized ferredoxin <=> L-Glutamine + 2-Oxoglutarate + 2 Reduced ferredoxin + 2 H+ (R00021, EC 1.4.7.1). Catalysed by glutamate synthase (ferredoxin): 109233296.
  L-Glutamate <=> Ammonia. L-Glutamate + NAD+ + H2O <=> 2-Oxoglutarate + Ammonia + NADH + H+ (R00243, EC 1.4.1.3). Catalysed by glutamate dehydrogenase (NAD(P)+): 109230728, 109212764, 109213067, 109244328, 109225747.
  L-Glutamate <=> Ammonia. L-Glutamate + NADP+ + H2O <=> 2-Oxoglutarate + Ammonia + NADPH + H+ (R00248, EC 1.4.1.3, 1.4.1.4). Catalysed by glutamate dehydrogenase (NAD(P)+): 109230728, 109212764, 109213067, 109244328, 109225747; glutamate dehydrogenase (NADP+): 109226176.
  L-Glutamine => L-Glutamate. 2 L-Glutamate + NAD+ <=> L-Glutamine + 2-Oxoglutarate + NADH + H+ (R00093, EC 1.4.1.14). Catalysed by glutamate synthase (NADH): 109213942.
  CO2 => HCO3-. HCO3- + H+ <=> CO2 + H2O (R10092, EC 4.2.1.1). Catalysed by carbonic anhydrase: 109214657, 109221793, 109220216, 109241464, 109222675, 109235675, 109223351, 109217674, 109206337, 109244226; carbonic anhydrase: 109205928, 109205929, 109230618, 109236872, 109243762, 109230904, 109243024.
  HCO3- + Cyanate => Carbamate. Cyanate + H+ + HCO3- <=> CO2 + Carbamate (R03546, EC 4.2.1.104). Catalysed by cyanate lyase: 109245060.
  Formamide => Ammonia + Formate. Formamide + H2O <=> Formate + Ammonia (R00524, EC 3.5.1.49). Catalysed by formamidase: 109208879.

Other genes on the map
  109235476: high affinity nitrate transporter 2.5 [K02575]
  109220614: high affinity nitrate transporter 2.4-like [K02575]
  109236391: high affinity nitrate transporter 2.4-like [K02575]
  109220475: high affinity nitrate transporter 2.4-like [K02575]
  109236392: high affinity nitrate transporter 2.4-like [K02575]
  109205352: high affinity nitrate transporter 2.4-like [K02575]
  109205467: high affinity nitrate transporter 2.7 [K02575]

This pathway is Nitrogen metabolism - Nicotiana attenuata (coyote tobacco).
KEGG pathway nau00910
Class: Metabolism > Energy metabolism

Modules complete in this genome
  Assimilatory nitrate reduction, nitrate => ammonia (M00531)
